DNA damage response > homologous recombination repair (HR) > BRCA1-BARD1 DNA-damage response heterodimer > component BRCA1/BARD1
Daucus carota, MapMan bin assignment (PLAZA 5.0)

Identifier: 14.3.1.1
Parent bin: DNA damage response > homologous recombination repair (HR) > BRCA1-BARD1 DNA-damage response heterodimer

Genes assigned to this bin (5):
- DCAR_018509
- DCAR_027877
- DCAR_013128
- DCAR_018511
- DCAR_004683
